Molybdopterin biosynthesis in Humisphaera borealis

Class: Cofactor biosynthesis. Proteins placed by automatic annotation (unreviewed entries).

Member: molybdopterin molybdotransferase (EC 2.10.1.1). Genes: IPV69_16755 (A0A7M2WSW8)
  adenylyl-molybdopterin + molybdate = Mo-molybdopterin + AMP + H(+) [RHEA:35047]
Member: GTP 3',8-cyclase (EC 4.1.99.22). Genes: moaA (IPV69_24945, A0A7M2X496)
  GTP + AH2 + S-adenosyl-L-methionine = (8S)-3',8-cyclo-7,8-dihydroguanosine 5'-triphosphate + 5'-deoxyadenosine + L-methionine + A + H(+) [RHEA:49576]
Member: cyclic pyranopterin monophosphate synthase (EC 4.6.1.17). Genes: moaC (IPV69_16550, A0A7M2X3X0)
  (8S)-3',8-cyclo-7,8-dihydroguanosine 5'-triphosphate = cyclic pyranopterin phosphate + diphosphate [RHEA:49580]
Other members. Genes: IPV69_25925 (A0A7M2WVK6), moaD (IPV69_01000, A0A7M2WXP2)
